Pathway: Bacterial chemotaxis - Croceibacter atlanticus
KEGG pathway cat02030
Organism: Croceibacter atlanticus (Prokaryotes > Bacteria > Bacteroidota > Croceibacter)
Projected from a reference pathway through KEGG orthologs, so not all of it need apply to this organism.
Class: Cellular Processes > Cell motility

[Genes]
CA2559_12648: Signal Transduction Histidine Kinase (STHK) with CheB and CheRactivity [K13924; EC 2.1.1.80, 3.1.1.61]
